MapMan bin: Coenzyme metabolism > tetrapyrrol biosynthesis > protoporphyrin IX formation > coproporphyrinogen III oxidase activities
Species: Solanum lycopersicum
Database: MapMan bin assignment (PLAZA 5.0)
Identifier: 7.12.4.2
Parent bin: Coenzyme metabolism > tetrapyrrol biosynthesis > protoporphyrin IX formation
Child terms with annotated genes: Coenzyme metabolism > tetrapyrrol biosynthesis > protoporphyrin IX formation > coproporphyrinogen III oxidase activities > oxygen-dependent coproporphyrinogen III oxidase (HemF) (1); Coenzyme metabolism > tetrapyrrol biosynthesis > protoporphyrin IX formation > coproporphyrinogen III oxidase activities > oxygen-independent coproporphyrinogen III oxidase (HemN) (1)

Coenzyme metabolism > tetrapyrrol biosynthesis > protoporphyrin IX formation > coproporphyrinogen III oxidase activities > oxygen-dependent coproporphyrinogen III oxidase (HemF) (1):
- LOC101260673 (coproporphyrinogen-III oxidase 1, chloroplastic)

Coenzyme metabolism > tetrapyrrol biosynthesis > protoporphyrin IX formation > coproporphyrinogen III oxidase activities > oxygen-independent coproporphyrinogen III oxidase (HemN) (1):
- LOC101261314 (uncharacterized LOC101261314)
